Organism: Asparagus officinalis
Source: MapMan bin assignment (PLAZA 5.0)

Cohesin regulator complex (8):
evm.TU.AsparagusV1_02.1003.V1.1 evm.TU.AsparagusV1_05.3026.V1.1 evm.TU.AsparagusV1_07.580.V1.1 evm.TU.AsparagusV1_08.3098.V1.1 evm.TU.AsparagusV1_08.3467.V1.1 evm.TU.AsparagusV1_10.1445.V1.1 evm.TU.AsparagusV1_Unassigned.76.V1.1 evm.TU.AsparagusV1_Unassigned.942.V1.1

Cohesin loading (3):
evm.TU.AsparagusV1_02.1560.V1.1, evm.TU.AsparagusV1_03.2056.V1.1, evm.TU.AsparagusV1_04.3178.V1.1

Cohesin establishment (8):
evm.TU.AsparagusV1_04.367.V1.1 evm.TU.AsparagusV1_04.736.V1.1 evm.TU.AsparagusV1_04.737.V1.1 evm.TU.AsparagusV1_05.2223.V1.1 evm.TU.AsparagusV1_06.1817.V1.1 evm.TU.AsparagusV1_08.1855.V1.1 evm.TU.AsparagusV1_09.124.V1.1 evm.TU.AsparagusV1_10.1042.V1.1

Cohesin dissociation (7):
evm.TU.AsparagusV1_05.2783.V1.1, evm.TU.AsparagusV1_07.1834.V1.1, evm.TU.AsparagusV1_08.1116.V1.1, evm.TU.AsparagusV1_10.1838.V1.1, evm.TU.AsparagusV1_04.325.V1.1, evm.TU.AsparagusV1_01.712.V1.1, evm.TU.AsparagusV1_05.2782.V1.1

Spindle assembly checkpoint machinery (12):
evm.TU.AsparagusV1_01.1494.V1.1 evm.TU.AsparagusV1_01.188.V1.1 evm.TU.AsparagusV1_02.284.V1.1 evm.TU.AsparagusV1_03.1158.V1.1 evm.TU.AsparagusV1_03.1438.V1.1 evm.TU.AsparagusV1_03.1439.V1.1 evm.TU.AsparagusV1_03.1461.V1.1 evm.TU.AsparagusV1_03.3011.V1.1 evm.TU.AsparagusV1_08.1260.V1.1 evm.TU.AsparagusV1_08.661.V1.1 evm.TU.AsparagusV1_09.217.V1.1 evm.TU.AsparagusV1_09.461.V1.1

II spindle orientation (2):
evm.TU.AsparagusV1_02.709.V1.1, evm.TU.AsparagusV1_03.665.V1.1

MapMan bin: Cell cycle organisation > mitosis and meiosis > sister chromatid separation
Identifier: 13.3.4
Parent bin: Cell cycle organisation > mitosis and meiosis
Child terms with annotated genes: Cell cycle organisation > mitosis and meiosis > sister chromatid separation > cohesin regulator complex (8); Cell cycle organisation > mitosis and meiosis > sister chromatid separation > cohesin loading (3); Cell cycle organisation > mitosis and meiosis > sister chromatid separation > cohesin establishment (8); Cell cycle organisation > mitosis and meiosis > sister chromatid separation > cohesin dissociation (7); Cell cycle organisation > mitosis and meiosis > sister chromatid separation > spindle assembly checkpoint machinery (12); Cell cycle organisation > mitosis and meiosis > sister chromatid separation > meiosis II spindle orientation (2)
